Phospholipid biosynthesis in Catenibacterium mitsuokai DSM 15897

Genome GCF_025148785.1 (Erysipelotrichia); 6 of 8 orthologous groups present.

- PlsC, 1-acyl-sn-glycerol-3-phosphate acyltransferase (COG0204; EC 2.3.1.51): NQ499_RS09965 (WP_006504899.1, 240 aa)
- CdsA, CDP-diglyceride synthetase (COG0575; EC 2.7.7.41): NQ499_RS07520 (WP_006504332.1, 257 aa)
- Cls, Phosphatidylserine/phosphatidylglycerophosphate/cardiolipin synthase (COG1502; EC 2.7.8.8): NQ499_RS01815 (WP_006505348.1, 520 aa), NQ499_RS12655 (WP_006505220.1, 510 aa)
- Psd, Phosphatidylserine decarboxylase (COG0688; EC 4.1.1.65): NQ499_RS00765 (WP_006505620.1, 286 aa)
- PgsA, Phosphatidylglycerophosphate synthase (COG0558; EC 2.7.8.5): NQ499_RS09275 (WP_040389822.1, 196 aa), NQ499_RS11595 (WP_040390182.1, 181 aa)
- PgpB, Membrane-associated phospholipid phosphatase (COG0671; EC 3.1.3.27): NQ499_RS12420 (WP_006506296.1, 190 aa)
Not found in this genome: PlsB (COG2937), PgpA (COG1267)
